Organism: Allonocardiopsis opalescens. Proteins placed by automatic annotation (unreviewed entries).

Other members. Genes: CLV72_107316 (A0A2T0PZ27), CLV72_102357 (A0A2T0QA80)

Pathway: L-phenylalanine degradation (amino-acid degradation) in Allonocardiopsis opalescens.
